A KEGG organism pathway
Organism: Flavisolibacter ginsenosidimutans (Prokaryotes > Bacteria > Bacteroidota > Flavisolibacter)
Derived from the reference map by orthology, which does not show that the pathway is active here.

## Reaction sequence 1
1. 5-Phospho-alpha-D-ribose 1-diphosphate <=> 1-(5-Phospho-D-ribosyl)-ATP. 1-(5-Phospho-D-ribosyl)-ATP + Diphosphate <=> ATP + 5-Phospho-alpha-D-ribose 1-diphosphate (R01071, EC 2.4.2.17). Catalysed by ATP phosphoribosyltransferase: FSB75_08600.
2. 1-(5-Phospho-D-ribosyl)-ATP => Phosphoribosyl-AMP. 1-(5-Phospho-D-ribosyl)-ATP + H2O <=> Phosphoribosyl-AMP + Diphosphate (R04035, EC 3.6.1.31). Catalysed by phosphoribosyl-AMP cyclohydrolase / phosphoribosyl-ATP pyrophosphohydrolase: FSB75_06625.
3. Phosphoribosyl-AMP => 5-(5-Phospho-D-ribosylaminoformimino)-1-(5-phosphoribosyl)-imidazole-4-carboxamide. Phosphoribosyl-AMP + H2O <=> 5-(5-Phospho-D-ribosylaminoformimino)-1-(5-phosphoribosyl)-imidazole-4-carboxamide (R04037, EC 3.5.4.19). Catalysed by phosphoribosyl-AMP cyclohydrolase / phosphoribosyl-ATP pyrophosphohydrolase: FSB75_06625.
4. 5-(5-Phospho-D-ribosylaminoformimino)-1-(5-phosphoribosyl)-imidazole-4-carboxamide <=> N-(5'-Phospho-D-1'-ribulosylformimino)-5-amino-1-(5''-phospho-D-ribosyl)-4-imidazolecarboxamide (R04640, EC 5.3.1.16). Catalysed by phosphoribosylformimino-5-aminoimidazole carboxamide ribotide isomerase: hisA (FSB75_21140).
5. N-(5'-Phospho-D-1'-ribulosylformimino)-5-amino-1-(5''-phospho-D-ribosyl)-4-imidazolecarboxamide => D-erythro-1-(Imidazol-4-yl)glycerol 3-phosphate. N-(5'-Phospho-D-1'-ribulosylformimino)-5-amino-1-(5''-phospho-D-ribosyl)-4-imidazolecarboxamide + L-Glutamine <=> D-erythro-1-(Imidazol-4-yl)glycerol 3-phosphate + 1-(5'-Phosphoribosyl)-5-amino-4-imidazolecarboxamide + L-Glutamate (R04558, EC 4.3.2.10). Catalysed by imidazole glycerol-phosphate synthase subunit HisF: hisF (FSB75_02840), hisF (FSB75_21145); imidazole glycerol-phosphate synthase subunit HisH: hisH (FSB75_02835), hisH (FSB75_21135).
6. D-erythro-1-(Imidazol-4-yl)glycerol 3-phosphate => 3-(Imidazol-4-yl)-2-oxopropyl phosphate. D-erythro-1-(Imidazol-4-yl)glycerol 3-phosphate <=> 3-(Imidazol-4-yl)-2-oxopropyl phosphate + H2O (R03457, EC 4.2.1.19). Catalysed by imidazoleglycerol-phosphate dehydratase / histidinol-phosphatase: hisB (FSB75_08585).
7. 3-(Imidazol-4-yl)-2-oxopropyl phosphate <=> L-Histidinol phosphate. L-Histidinol phosphate + 2-Oxoglutarate <=> 3-(Imidazol-4-yl)-2-oxopropyl phosphate + L-Glutamate (R03243, EC 2.6.1.9). Catalysed by histidinol-phosphate aminotransferase: hisC (FSB75_08590).
8. L-Histidinol phosphate => L-Histidinol. L-Histidinol phosphate + H2O <=> L-Histidinol + Orthophosphate (R03013, EC 3.1.3.15). Catalysed by imidazoleglycerol-phosphate dehydratase / histidinol-phosphatase: hisB.
9. L-Histidinol => L-Histidinal. L-Histidinol + NAD+ <=> L-Histidinal + NADH + H+ (R03012, EC 1.1.1.23). Catalysed by histidinol dehydrogenase: hisD (FSB75_08595).
10. L-Histidinal => L-Histidine. L-Histidinal + H2O + NAD+ <=> L-Histidine + NADH + H+ (R01163, EC 1.1.1.23). Catalysed by histidinol dehydrogenase: hisD.

## Reaction sequence 2 (genes listed for only part of it)
1. L-Histidine => Urocanate. L-Histidine <=> Urocanate + Ammonia (R01168, EC 4.3.1.3). Catalysed by histidine ammonia-lyase: hutH (FSB75_05735).
2. Urocanate => 4-Imidazolone-5-propanoate. 4-Imidazolone-5-propanoate <=> Urocanate + H2O (R02914, EC 4.2.1.49). Catalysed by urocanate hydratase: hutU (FSB75_03925).
3. 4-Imidazolone-5-propanoate => N-Formimino-L-glutamate. 4-Imidazolone-5-propanoate + H2O <=> N-Formimino-L-glutamate (R02288, EC 3.5.2.7). Catalysed by imidazolonepropionase: FSB75_03910.
4. N-Formimino-L-glutamate => N-Formyl-L-glutamate. Reaction R02286. No gene is listed for this step.
5. N-Formyl-L-glutamate => L-Glutamate. Reaction R00525. No gene is listed for this step.
* Alternative to steps 4-5: N-Formimino-L-glutamate => L-Glutamate. N-Formimino-L-glutamate + H2O <=> L-Glutamate + Formamide (R02285, EC 3.5.3.8). Catalysed by formiminoglutamase: FSB75_03905.

## Further reactions
* Imidazole-4-acetaldehyde => Imidazole-4-acetate. Imidazole-4-acetaldehyde + NAD+ + H2O <=> Imidazole-4-acetate + NADH + H+ (R04065, EC 1.2.1.3). Catalysed by aldehyde dehydrogenase (NAD+): FSB75_15310.

This pathway is Histidine metabolism - Flavisolibacter ginsenosidimutans.
KEGG pathway fgg00340
Class: Metabolism > Amino acid metabolism

## Modules complete in this genome
* Histidine biosynthesis, PRPP => histidine (M00026)
* Histidine degradation, histidine => N-formiminoglutamate => glutamate (M00045)
